Sulfur metabolism - Paracidovorax avenae
KEGG pathway aaa00920
Organism: Paracidovorax avenae (Prokaryotes > Bacteria > Betaproteobacteria > Paracidovorax)
Projected from a reference pathway through KEGG orthologs, so not all of it need apply to this organism.
Class: Metabolism > Energy metabolism

Assimilatory sulfate reduction, sulfate => H2S (module M00176, complete in this genome)
1. Sulfate <=> Adenylyl sulfate. ATP + Sulfate <=> Diphosphate + Adenylyl sulfate (R00529, EC 2.7.7.4). Catalysed by sulfate adenylyltransferase subunit 1: Acav_2226; sulfate adenylyltransferase subunit 2: Acav_2227.
2. Adenylyl sulfate => 3'-Phosphoadenylyl sulfate. ATP + Adenylyl sulfate <=> ADP + 3'-Phosphoadenylyl sulfate (R00509, EC 2.7.1.25). Catalysed by adenylylsulfate kinase: Acav_4666.
3. 3'-Phosphoadenylyl sulfate => Sulfite. Thioredoxin + 3'-Phosphoadenylyl sulfate <=> Thioredoxin disulfide + Sulfite + Adenosine 3',5'-bisphosphate (R02021, EC 1.8.4.8). Catalysed by phosphoadenosine phosphosulfate reductase: Acav_0378.
4. Sulfite <=> Hydrogen sulfide. Hydrogen sulfide + 3 NADP+ + 3 H2O <=> Sulfite + 3 NADPH + 3 H+ (R00858, EC 1.8.1.2). Catalysed by sulfite reductase (NADPH) flavoprotein alpha-component: Acav_4780; sulfite reductase (NADPH) hemoprotein beta-component: Acav_2229.

Cysteine biosynthesis, serine => cysteine (module M00021, complete in this genome)
1. L-Serine => O-Acetyl-L-serine. L-Serine + Acetyl-CoA <=> O-Acetyl-L-serine + CoA (R00586, EC 2.3.1.30). Catalysed by serine O-acetyltransferase: Acav_3088.
2. O-Acetyl-L-serine + Hydrogen sulfide => L-Cysteine. O-Acetyl-L-serine + Hydrogen sulfide <=> L-Cysteine + Acetate (R00897, EC 2.5.1.47). Catalysed by cysteine synthase: Acav_1306, Acav_4198, Acav_2278.

Dimethylsulfoniopropionate (DMSP) degradation, demethylation pathway, DMSP => methanethiol (module M00990, partly present)
1. S,S-Dimethyl-beta-propiothetin => 3-(Methylthio)propanoate. Reaction R10333. No gene is listed for this step.
2. 3-(Methylthio)propanoate => 3-(Methylthio)propanoyl-CoA. ATP + 3-(Methylthio)propanoate + CoA <=> AMP + Diphosphate + 3-(Methylthio)propanoyl-CoA (R10820, EC 6.2.1.44). Catalysed by 3-(methylthio)propionyl---CoA ligase: Acav_2350.
3. 3-(Methylthio)propanoyl-CoA => 3-(Methylthio)acryloyl-CoA. 3-(Methylthio)propanoyl-CoA + Acceptor <=> 3-(Methylthio)acryloyl-CoA + Reduced acceptor (R11130, EC 1.3.99.41). Catalysed by 3-(methylsulfanyl)propanoyl-CoA dehydrogenase: Acav_2972, Acav_4004.
4. 3-(Methylthio)acryloyl-CoA => Methanethiol + Acetaldehyde. Reaction R10936. No gene is listed for this step.

Further reactions
  O-Succinyl-L-homoserine + Hydrogen sulfide => Succinate + L-Homocysteine. O-Succinyl-L-homoserine + Hydrogen sulfide <=> L-Homocysteine + Succinate (R01288, EC 2.5.1.-). Catalysed by O-succinylhomoserine sulfhydrylase: Acav_1803.
  Thiosulfate => Sulfite. Thiosulfate + Cyanide ion <=> Sulfite + Thiocyanate (R01931, EC 2.8.1.1). Catalysed by thiosulfate/3-mercaptopyruvate sulfurtransferase: Acav_3149.
  L-Homoserine => O-Succinyl-L-homoserine. Succinyl-CoA + L-Homoserine <=> CoA + O-Succinyl-L-homoserine (R01777, EC 2.3.1.46). Catalysed by homoserine O-acetyltransferase/O-succinyltransferase: Acav_4770.
  Alkanesulfonate => Sulfite. Alkanesulfonate + Reduced FMN + Oxygen <=> Aldehyde + FMN + Sulfite + H2O (R07210, EC 1.14.14.5). Catalysed by FMN reductase: Acav_0828, Acav_2236; alkanesulfonate monooxygenase: Acav_2239.
  Dimethyl sulfone => Methanesulfonic acid. Dimethyl sulfone + 2 Reduced FMN + 2 Oxygen <=> Methanesulfonic acid + Formaldehyde + 2 FMN + 2 H2O (R10203, EC 1.14.14.35). Catalysed by dimethylsulfone monooxygenase: Acav_0827.
  Methanesulfonic acid => Sulfite. Methanesulfonic acid + Reduced FMN + Oxygen <=> FMN + Sulfite + H2O + Formaldehyde (R10206, EC 1.14.14.34, 1.14.14.5). Catalysed by FMN reductase: Acav_0828, Acav_2236; alkanesulfonate monooxygenase: Acav_2239.

Other genes on the map
  Acav_2662: sulfate ABC transporter, periplasmic sulfate-binding protein [K02048]
  Acav_2235: sulfate ABC transporter, periplasmic sulfate-binding protein [K23163]
  Acav_2661: sulfate ABC transporter, inner membrane subunit CysT [K02046]
  Acav_2660: sulfate ABC transporter, inner membrane subunit CysW [K02047]
  Acav_2659: sulfate ABC transporter, ATPase subunit [K02045; EC 7.3.2.3]
  Acav_0055: taurine ABC transporter, periplasmic binding protein [K15551]
  Acav_0057: binding-protein-dependent transport systems inner membrane component [K15552]
  Acav_0056: Taurine-transporting ATPase [K10831; EC 7.6.2.7]
  Acav_2237: aliphatic sulfonates family ABC transporter, periplasmic ligand-binding protein [K15553]
  Acav_2555: putative periplasmic ligand binding protein [K15553]
  Acav_4099: nitrate/sulfonate/bicarbonate ABC transporter periplasmic ligand-binding protein [K15553]
  Acav_2241: binding-protein-dependent transport systems inner membrane component [K15554]
  Acav_4097: binding-protein-dependent transport systems inner membrane component [K15554]
  Acav_2242: Taurine-transporting ATPase [K15555; EC 7.6.2.14]
  Acav_4098: Taurine-transporting ATPase [K15555; EC 7.6.2.14]

Modules complete in this genome
  Cysteine biosynthesis, serine => cysteine (M00021)
  Assimilatory sulfate reduction, sulfate => H2S (M00176)
